Dimethylallyl diphosphate biosynthesis in Photorhabdus thracensis

Class: Isoprenoid biosynthesis. Proteins placed by automatic annotation (unreviewed entries).

Sub-pathway: dimethylallyl diphosphate from (2E)-4-hydroxy-3-methylbutenyl diphosphate
Step 1 of 1: 4-hydroxy-3-methylbut-2-enyl diphosphate reductase (EC 1.17.7.4). Genes: ispH (VY86_04910, A0A0F7LL74)
  dimethylallyl diphosphate + 2 oxidized [2Fe-2S]-[ferredoxin] + H2O = (2E)-4-hydroxy-3-methylbut-2-enyl diphosphate + 2 reduced [2Fe-2S]-[ferredoxin] + 2 H(+) [RHEA:24825]
  isopentenyl diphosphate + 2 oxidized [2Fe-2S]-[ferredoxin] + H2O = (2E)-4-hydroxy-3-methylbut-2-enyl diphosphate + 2 reduced [2Fe-2S]-[ferredoxin] + 2 H(+) [RHEA:24488]

Sub-pathway: dimethylallyl diphosphate from isopentenyl diphosphate
Step 1 of 1: isopentenyl-diphosphate Delta-isomerase (EC 5.3.3.2). Genes: idi (VY86_13470, A0A0F7LQ88)
  isopentenyl diphosphate = dimethylallyl diphosphate [RHEA:23284]
